Organism: Daucus carota
Source: PlantRegMap
Method: promoter scan with the factor's binding motif, no further support

Genes with the motif in their promoter (574):
DCAR_020780, DCAR_022132, DCAR_032004, DCAR_004393, DCAR_020404, DCAR_017822, DCAR_006136, DCAR_031728, DCAR_009323, DCAR_005644, DCAR_027558, DCAR_019641, DCAR_031073, DCAR_026641, DCAR_025035, DCAR_026407, DCAR_025889, DCAR_000623, DCAR_003876, DCAR_014415, DCAR_031064, DCAR_027673, DCAR_014067, DCAR_025566, DCAR_023491,
DCAR_008708, DCAR_005957, DCAR_028942, DCAR_031597, DCAR_016095, DCAR_014128, DCAR_008415, DCAR_019708, DCAR_027542, DCAR_007247, DCAR_007374, DCAR_008314, DCAR_021578, DCAR_019858, DCAR_001872, DCAR_015527, DCAR_006454, DCAR_022158, DCAR_015538, DCAR_016821, DCAR_003122, DCAR_024049, DCAR_025403, DCAR_010359, DCAR_010409,
DCAR_013795, DCAR_019821, DCAR_008703, DCAR_023033, DCAR_021475, DCAR_026729, DCAR_017014, DCAR_011099, DCAR_017200, DCAR_026227, DCAR_014018, DCAR_000558, DCAR_013127, DCAR_015072, DCAR_011991, DCAR_023284, DCAR_031862, DCAR_018944, DCAR_008733, DCAR_023484, DCAR_005883, DCAR_010335, DCAR_001116, DCAR_004427, DCAR_002957,
DCAR_003436, DCAR_027428, DCAR_020239, DCAR_016741, DCAR_026040, DCAR_027508, DCAR_022760, DCAR_012465, DCAR_027105, DCAR_012290, DCAR_012612, DCAR_018330, DCAR_022812, DCAR_020822, DCAR_004347, DCAR_022125, DCAR_027649, DCAR_017161, DCAR_021400, DCAR_032150, DCAR_013359, DCAR_002550, DCAR_022430, DCAR_007360, DCAR_001031,
DCAR_026329, DCAR_005599, DCAR_012780, DCAR_016078, DCAR_012327, DCAR_005303, DCAR_031734, DCAR_011592, DCAR_030633, DCAR_025344, DCAR_002435, DCAR_028143, DCAR_027102, DCAR_030203, DCAR_017829, DCAR_005455, DCAR_021108, DCAR_011983, DCAR_007933, DCAR_006293, DCAR_023565, DCAR_028294, DCAR_006298, DCAR_002007, DCAR_006518,
DCAR_016398, DCAR_018121, DCAR_019080, DCAR_025767, DCAR_006497, DCAR_010771, DCAR_016560, DCAR_002881, DCAR_006927, DCAR_030725, DCAR_019491, DCAR_020334, DCAR_032095, DCAR_027942, DCAR_019205, DCAR_019087, DCAR_025613, DCAR_015535, DCAR_014245, DCAR_012989, DCAR_022160, DCAR_004400, DCAR_001231, DCAR_026424, DCAR_003305,
DCAR_023746, DCAR_009670, DCAR_023460, DCAR_020747, DCAR_026532, DCAR_012416, DCAR_002444, DCAR_022344, DCAR_005747, DCAR_024749, DCAR_019525, DCAR_025218, DCAR_010285, DCAR_032466, DCAR_022454, DCAR_002086, DCAR_000506, DCAR_023223, DCAR_001496, DCAR_010880, DCAR_022025, DCAR_032343, DCAR_006569, DCAR_004493, DCAR_011651,
DCAR_022852, DCAR_016173, DCAR_015546, DCAR_010473, DCAR_024173, DCAR_030765, DCAR_028547, DCAR_024838, DCAR_003462, DCAR_030459, DCAR_030244, DCAR_024584, DCAR_008759, DCAR_017940, DCAR_007908, DCAR_002850, DCAR_011593, DCAR_023567, DCAR_003178, DCAR_003422, DCAR_028046, DCAR_008217, DCAR_006945, DCAR_032090, DCAR_028623,
DCAR_001055, DCAR_025417, DCAR_017093, DCAR_021127, DCAR_006859, DCAR_001332, DCAR_008363, DCAR_017769, DCAR_029248, DCAR_010111, DCAR_010317, DCAR_019186, DCAR_021585, DCAR_008505, DCAR_027562, DCAR_002962, DCAR_017867, DCAR_032104, DCAR_006405, DCAR_017058, DCAR_019274, DCAR_008983, DCAR_001184, DCAR_002931, DCAR_022771,
DCAR_028639, DCAR_022178, DCAR_001852, DCAR_016889, DCAR_023303, DCAR_029128, DCAR_016395, DCAR_023566, DCAR_025198, DCAR_023807, DCAR_005362, DCAR_028122, DCAR_018831, DCAR_014614, DCAR_021021, DCAR_002140, DCAR_022018, DCAR_029926, DCAR_023671, DCAR_007475, DCAR_008307, DCAR_004759, DCAR_005315, DCAR_012799, DCAR_001348,
DCAR_016485, DCAR_028955, DCAR_029678, DCAR_021867, DCAR_004993, DCAR_021651, DCAR_016592, DCAR_013230, DCAR_016397, DCAR_031871, DCAR_001386, DCAR_018341, DCAR_020025, DCAR_027228, DCAR_027006, DCAR_001800, DCAR_022764, DCAR_028026, DCAR_021768, DCAR_005837, DCAR_001666, DCAR_023785, DCAR_010018, DCAR_010269, DCAR_013401,
DCAR_020836, DCAR_026896, DCAR_018649, DCAR_028640, DCAR_019057, DCAR_003709, DCAR_023163, DCAR_028720, DCAR_014047, DCAR_005909, DCAR_004931, DCAR_001710, DCAR_015787, DCAR_012106, DCAR_018974, DCAR_019071, DCAR_013752, DCAR_015579, DCAR_025302, DCAR_029961, DCAR_007675, DCAR_004765, DCAR_006296, DCAR_010178, DCAR_023030,
DCAR_001438, DCAR_026232, DCAR_008604, DCAR_012066, DCAR_007237, DCAR_023739, DCAR_031494, DCAR_021931, DCAR_020645, DCAR_020559, DCAR_005741, DCAR_003526, DCAR_026419, DCAR_001355, DCAR_011842, DCAR_022349, DCAR_016358, DCAR_003064, DCAR_022161, DCAR_032089, DCAR_005495, DCAR_017399, DCAR_028581, DCAR_018677, DCAR_024180,
DCAR_022060, DCAR_009631, DCAR_010471, DCAR_011849, DCAR_014984, DCAR_020924, DCAR_027935, DCAR_007739, DCAR_017873, DCAR_008538, DCAR_031879, DCAR_029616, DCAR_005331, DCAR_012491, DCAR_030632, DCAR_019627, DCAR_002350, DCAR_021548, DCAR_003875, DCAR_031374, DCAR_000175, DCAR_019837, DCAR_027708, DCAR_001956, DCAR_026247,
DCAR_001653, DCAR_029899, DCAR_023224, DCAR_014422, DCAR_026412, DCAR_031992, DCAR_012934, DCAR_018586, DCAR_014865, DCAR_026742, DCAR_030981, DCAR_014066, DCAR_001479, DCAR_013791, DCAR_013420, DCAR_024179, DCAR_025784, DCAR_013891, DCAR_024420, DCAR_024737, DCAR_007922, DCAR_005114, DCAR_016328, DCAR_030204, DCAR_020475,
DCAR_016282, DCAR_004833, DCAR_010080, DCAR_029202, DCAR_025685, DCAR_032249, DCAR_016743, DCAR_015018, DCAR_001991, DCAR_012937, DCAR_031245, DCAR_020748, DCAR_012388, DCAR_004767, DCAR_014784, DCAR_001013, DCAR_021618, DCAR_004584, DCAR_024946, DCAR_026970, DCAR_028869, DCAR_017162, DCAR_026095, DCAR_002139, DCAR_004769,
DCAR_004125, DCAR_012572, DCAR_002359, DCAR_027212, DCAR_020035, DCAR_023621, DCAR_015560, DCAR_008214, DCAR_024969, DCAR_003634, DCAR_018739, DCAR_022553, DCAR_017563, DCAR_008216, DCAR_001650, DCAR_016099, DCAR_018531, DCAR_022811, DCAR_022351, DCAR_029679, DCAR_001628, DCAR_009826, DCAR_026033, DCAR_019707, DCAR_024374,
DCAR_028030, DCAR_022276, DCAR_022124, DCAR_022404, DCAR_018761, DCAR_029583, DCAR_023932, DCAR_022493, DCAR_013077, DCAR_027565, DCAR_016872, DCAR_003784, DCAR_018954, DCAR_031185, DCAR_029133, DCAR_030218, DCAR_007286, DCAR_009079, DCAR_017758, DCAR_022085, DCAR_030955, DCAR_018835, DCAR_000607, DCAR_025976, DCAR_005943,
DCAR_012820, DCAR_020048, DCAR_014416, DCAR_014241, DCAR_003134, DCAR_022623, DCAR_012018, DCAR_004673, DCAR_024698, DCAR_021330, DCAR_018624, DCAR_032390, DCAR_020750, DCAR_005042, DCAR_023754, DCAR_017519, DCAR_002290, DCAR_011360, DCAR_010852, DCAR_016810, DCAR_030892, DCAR_008970, DCAR_011074, DCAR_014844, DCAR_003858,
DCAR_022539, DCAR_030886, DCAR_022920, DCAR_022763, DCAR_021866, DCAR_014980, DCAR_014022, DCAR_013602, DCAR_013322, DCAR_016918, DCAR_002346, DCAR_016575, DCAR_013081, DCAR_001610, DCAR_022847, DCAR_021498, DCAR_022338, DCAR_021838, DCAR_018554, DCAR_005286, DCAR_007188, DCAR_012418, DCAR_019145, DCAR_020652, DCAR_017677,
DCAR_013031, DCAR_008823, DCAR_020186, DCAR_025783, DCAR_002731, DCAR_019063, DCAR_001279, DCAR_016295, DCAR_002220, DCAR_008890, DCAR_014540, DCAR_014364, DCAR_027263, DCAR_029148, DCAR_028126, DCAR_014439, DCAR_008908, DCAR_018299, DCAR_021576, DCAR_008500, DCAR_006849, DCAR_010640, DCAR_006061, DCAR_016362, DCAR_026073,
DCAR_020751, DCAR_005830, DCAR_005490, DCAR_005051, DCAR_012697, DCAR_006621, DCAR_014931, DCAR_027933, DCAR_016396, DCAR_002419, DCAR_025378, DCAR_024942, DCAR_005502, DCAR_016992, DCAR_019737, DCAR_010838, DCAR_004118, DCAR_011142, DCAR_005954, DCAR_016574, DCAR_024174, DCAR_012891, DCAR_012731, DCAR_021227, DCAR_017006,
DCAR_015052, DCAR_011914, DCAR_008924, DCAR_024799, DCAR_017489, DCAR_010807, DCAR_029372, DCAR_012846, DCAR_015523, DCAR_011380, DCAR_020549, DCAR_008552, DCAR_010392, DCAR_021868, DCAR_000639, DCAR_024959, DCAR_016603, DCAR_000624, DCAR_027611, DCAR_031314, DCAR_003163, DCAR_003648, DCAR_015126, DCAR_028430

Regulon: DCAR_021266 targets
